Peroxisomal fatty acid beta-oxidation in Ophiostoma piceae UAMH 11346

Class: Lipid metabolism. Proteins placed by automatic annotation (unreviewed entries).

Member: acyl-CoA oxidase (EC 1.3.3.6). Genes: F503_06847 (S3CAW5)
  a 2,3-saturated acyl-CoA + O2 = a (2E)-enoyl-CoA + H2O2 [RHEA:38959]
